A KEGG organism pathway
Organism: Pediococcus acidilactici (Prokaryotes > Bacteria > Bacilli > Pediococcus)
Projected from a reference pathway through KEGG orthologs, so not all of it need apply to this organism.

Reactions:
Pyruvate => (S)-2-Acetolactate. (S)-2-Acetolactate + CO2 <=> 2 Pyruvate (R00226, EC 2.2.1.6). Catalysed by acetolactate synthase I/II/III large subunit: A4V11_08800.
(S)-2-Acetolactate => (R)-Acetoin. (S)-2-Acetolactate <=> (R)-Acetoin + CO2 (R02948, EC 4.1.1.5). Catalysed by acetolactate decarboxylase: A4V11_08805.

This pathway is C5-Branched dibasic acid metabolism - Pediococcus acidilactici.
KEGG pathway paci00660
Class: Metabolism > Carbohydrate metabolism
